AMP biosynthesis via de novo pathway in Bacteroides reticulotermitis

Class: Purine metabolism. Proteins placed by automatic annotation (unreviewed entries).

Sub-pathway: AMP from IMP
Step 1 of 2: adenylosuccinate synthase (EC 6.3.4.4). Genes: purA (GGR06_004101, A0A840D1D5)
  IMP + L-aspartate + GTP = N(6)-(1,2-dicarboxyethyl)-AMP + GDP + phosphate + 2 H(+) [RHEA:15753]
Step 2 of 2: adenylosuccinate lyase (EC 4.3.2.2). Genes: GGR06_000394 (A0A840D1H7)
  N(6)-(1,2-dicarboxyethyl)-AMP = fumarate + AMP [RHEA:16853]
  (2S)-2-[5-amino-1-(5-phospho-beta-D-ribosyl)imidazole-4-carboxamido]succinate = 5-amino-1-(5-phospho-beta-D-ribosyl)imidazole-4-carboxamide + fumarate [RHEA:23920]
